Organism: Acidisarcina polymorpha. Proteins placed by automatic annotation (unreviewed entries).

Sub-pathway: protein N(6)-(lipoyl)lysine from octanoyl-[acyl-carrier-protein]
Step 1 of 2: lipoyl(octanoyl) transferase (EC 2.3.1.181). Genes: lipB (ACPOL_4298, A0A2Z5G2Y1)
  octanoyl-[ACP] + L-lysyl-[protein] = N(6)-octanoyl-L-lysyl-[protein] + holo-[ACP] + H(+) [RHEA:17665]
Step 2 of 2: lipoyl synthase (EC 2.8.1.8). Genes: lipA (ACPOL_1299, A0A2Z5FVV8)
  [[Fe-S] cluster scaffold protein carrying a second [4Fe-4S](2+) cluster] + N(6)-octanoyl-L-lysyl-[protein] + 2 oxidized [2Fe-2S]-[ferredoxin] + 2 S-adenosyl-L-methionine + 4 H(+) = [[Fe-S] cluster scaffold protein] + N(6)-[(R)-dihydrolipoyl]-L-lysyl-[protein] + 4 Fe(3+) + 2 hydrogen sulfide + 2 5'-deoxyadenosine + 2 L-methionine + 2 reduced [2Fe-2S]-[ferredoxin] [RHEA:16585]

Pathway: protein lipoylation via endogenous pathway (protein modification) in Acidisarcina polymorpha.
